A KEGG organism pathway
Organism: Providencia zhejiangensis (Prokaryotes > Bacteria > Enterobacteria > Providencia)
Derived from the reference map by orthology, which does not show that the pathway is active here.
Only part of this genome's gene assignments is listed here.

Reactions
* Benzoyl phosphate => Benzoate. Benzoyl phosphate + H2O <=> Benzoate + Orthophosphate (R01421, EC 3.6.1.7). Catalysed by acylphosphatase: ACE2AM_13305.
* 4-Hydroxyphenylglyoxylate => 4-Hydroxybenzaldehyde. 4-Hydroxyphenylglyoxylate <=> 4-Hydroxybenzaldehyde + CO2 (R02672, EC 4.1.1.7). Catalysed by benzoylformate decarboxylase: mdlC (ACE2AM_05165).
* alpha-Oxo-benzeneacetic acid => Benzaldehyde. alpha-Oxo-benzeneacetic acid <=> Benzaldehyde + CO2 (R01764, EC 4.1.1.7). Catalysed by benzoylformate decarboxylase: mdlC.
* Crotonoyl-CoA => (S)-3-Hydroxybutanoyl-CoA. (S)-3-Hydroxybutanoyl-CoA <=> Crotonoyl-CoA + H2O (R03026, EC 4.2.1.17). Catalysed by enoyl-CoA hydratase: paaF (ACE2AM_00790).

Name of this pathway: Aminobenzoate degradation - Providencia zhejiangensis
KEGG pathway pzn00627
Class: Metabolism > Xenobiotics biodegradation and metabolism
